Purine metabolism - Campylobacter subantarcticus LMG 24374
KEGG pathway csm00230
Organism: Campylobacter subantarcticus LMG 24374 (Prokaryotes > Bacteria > Campylobacterota > Campylobacter)
Genes are placed on KEGG's reference pathway by orthology. The organism may not use every step.
Class: Metabolism > Nucleotide metabolism

Guanine ribonucleotide biosynthesis, IMP => GDP,GTP (module M00050, complete in this genome):
Step 1: IMP => Xanthosine 5'-phosphate. IMP + NAD+ + H2O <=> Xanthosine 5'-phosphate + NADH + H+ (R01130, EC 1.1.1.205). Catalysed by IMP dehydrogenase: guaB (CSUB8521_1333).
Step 2: Xanthosine 5'-phosphate => GMP. ATP + Xanthosine 5'-phosphate + Ammonia <=> AMP + Diphosphate + GMP (R01230, EC 6.3.5.2). Catalysed by GMP synthase (glutamine-hydrolysing): guaA (CSUB8521_0537). Alternatively: ATP + Xanthosine 5'-phosphate + L-Glutamine + H2O <=> AMP + Diphosphate + GMP + L-Glutamate (R01231, EC 6.3.5.2). Catalysed by GMP synthase (glutamine-hydrolysing): guaA.
Step 3: GMP <=> GDP. ATP + GMP <=> ADP + GDP (R00332, EC 2.7.4.8). Catalysed by guanylate kinase: gmk (CSUB8521_1255).
Step 4: GDP <=> GTP. ATP + GDP <=> ADP + GTP (R00330, EC 2.7.4.6). Catalysed by nucleoside-diphosphate kinase: ndk (CSUB8521_1516).

Adenine ribonucleotide biosynthesis, IMP => ADP,ATP (module M00049, complete in this genome):
Step 1: IMP => N6-(1,2-Dicarboxyethyl)-AMP. GTP + IMP + L-Aspartate <=> GDP + Orthophosphate + N6-(1,2-Dicarboxyethyl)-AMP (R01135, EC 6.3.4.4). Catalysed by adenylosuccinate synthase: purA (CSUB8521_0402).
Step 2: N6-(1,2-Dicarboxyethyl)-AMP => AMP. N6-(1,2-Dicarboxyethyl)-AMP <=> Fumarate + AMP (R01083, EC 4.3.2.2). Catalysed by adenylosuccinate lyase: purB (CSUB8521_0023).
Step 3: AMP <=> ADP. ATP + AMP <=> 2 ADP (R00127, EC 2.7.4.3). Catalysed by adenylate kinase: adk (CSUB8521_0688).
Step 4: ADP <=> ATP. ATP + NDP <=> ADP + Nucleoside triphosphate (R00331, EC 2.7.4.6). Catalysed by nucleoside-diphosphate kinase: ndk.

Deoxyribonucleotide biosynthesis, ADP/GDP/CDP/UDP => dATP/dGTP/dCTP/dUTP (module M00053, complete in this genome):
Step 1: ADP => dADP. dADP + Thioredoxin disulfide + H2O <=> Thioredoxin + ADP (R02017, EC 1.17.4.1). Catalysed by ribonucleoside-diphosphate reductase alpha chain: nrdA (CSUB8521_0024); ribonucleoside-diphosphate reductase beta chain: nrdB (CSUB8521_1715).
Step 2: dADP <=> dATP. ATP + dADP <=> ADP + dATP (R01137, EC 2.7.4.6). Catalysed by nucleoside-diphosphate kinase: ndk.
Step 3: New starting compound: GDP => dGDP. dGDP + Thioredoxin disulfide + H2O <=> GDP + Thioredoxin (R02019, EC 1.17.4.1). Catalysed by ribonucleoside-diphosphate reductase alpha chain: nrdA; ribonucleoside-diphosphate reductase beta chain: nrdB.
Step 4: dGDP <=> dGTP. ATP + dGDP <=> ADP + dGTP (R01857, EC 2.7.4.6). Catalysed by nucleoside-diphosphate kinase: ndk.
Step 5: New starting compound: CDP => dCDP. dCDP + Thioredoxin disulfide + H2O <=> Thioredoxin + CDP (R02024, EC 1.17.4.1). Catalysed by ribonucleoside-diphosphate reductase alpha chain: nrdA; ribonucleoside-diphosphate reductase beta chain: nrdB.
Step 6: dCDP => dCTP. ATP + dCDP <=> ADP + dCTP (R02326, EC 2.7.4.6). Catalysed by nucleoside-diphosphate kinase: ndk.
Step 7: New starting compound: UDP => dUDP. dUDP + Thioredoxin disulfide + H2O <=> Thioredoxin + UDP (R02018, EC 1.17.4.1). Catalysed by ribonucleoside-diphosphate reductase alpha chain: nrdA; ribonucleoside-diphosphate reductase beta chain: nrdB.
Step 8: dUDP => dUTP. ATP + dUDP <=> ADP + dUTP (R02331, EC 2.7.4.6). Catalysed by nucleoside-diphosphate kinase: ndk.

De novo purine biosynthesis, PRPP + glutamine => IMP (module M00048, partly present):
Step 1: 5-Phospho-alpha-D-ribose 1-diphosphate + L-Glutamine => 5-Phosphoribosylamine. 5-Phosphoribosylamine + Diphosphate + L-Glutamate <=> L-Glutamine + 5-Phospho-alpha-D-ribose 1-diphosphate + H2O (R01072, EC 2.4.2.14). Catalysed by amidophosphoribosyltransferase: purF (CSUB8521_1599).
Step 2: 5-Phosphoribosylamine => 5'-Phosphoribosylglycinamide. ATP + 5-Phosphoribosylamine + Glycine <=> ADP + Orthophosphate + 5'-Phosphoribosylglycinamide (R04144, EC 6.3.4.13). Catalysed by phosphoribosylamine---glycine ligase: purD (CSUB8521_0540).
Step 3: 5'-Phosphoribosylglycinamide => 5'-Phosphoribosyl-N-formylglycinamide. 10-Formyltetrahydrofolate + 5'-Phosphoribosylglycinamide <=> Tetrahydrofolate + 5'-Phosphoribosyl-N-formylglycinamide (R04325, EC 2.1.2.2). Catalysed by phosphoribosylglycinamide formyltransferase 1: purN (CSUB8521_1676).
Step 4: 5'-Phosphoribosyl-N-formylglycinamide => 2-(Formamido)-N1-(5'-phosphoribosyl)acetamidine. ATP + 5'-Phosphoribosyl-N-formylglycinamide + L-Glutamine + H2O <=> ADP + Orthophosphate + 2-(Formamido)-N1-(5'-phosphoribosyl)acetamidine + L-Glutamate (R04463, EC 6.3.5.3). Catalysed by phosphoribosylformylglycinamidine synthase subunit PurS: purS (CSUB8521_0756); phosphoribosylformylglycinamidine synthase subunit PurQ / glutaminase: purQ (CSUB8521_0755); phosphoribosylformylglycinamidine synthase subunit PurL: purL (CSUB8521_0584).
Step 5: 2-(Formamido)-N1-(5'-phosphoribosyl)acetamidine => Aminoimidazole ribotide. ATP + 2-(Formamido)-N1-(5'-phosphoribosyl)acetamidine <=> ADP + Orthophosphate + Aminoimidazole ribotide (R04208, EC 6.3.3.1). Catalysed by phosphoribosylformylglycinamidine cyclo-ligase: purM (CSUB8521_0063).
Step 6: Aminoimidazole ribotide => 5-Carboxyamino-1-(5-phospho-D-ribosyl)imidazole. Reaction R07404. No gene is listed for this step.
Step 7: 5-Carboxyamino-1-(5-phospho-D-ribosyl)imidazole <=> 1-(5-Phospho-D-ribosyl)-5-amino-4-imidazolecarboxylate (R07405, EC 5.4.99.18). Catalysed by 5-(carboxyamino)imidazole ribonucleotide mutase: purE (CSUB8521_1168).
Step 8: 1-(5-Phospho-D-ribosyl)-5-amino-4-imidazolecarboxylate <=> 1-(5'-Phosphoribosyl)-5-amino-4-(N-succinocarboxamide)-imidazole. ATP + 1-(5-Phospho-D-ribosyl)-5-amino-4-imidazolecarboxylate + L-Aspartate <=> ADP + Orthophosphate + 1-(5'-Phosphoribosyl)-5-amino-4-(N-succinocarboxamide)-imidazole (R04591, EC 6.3.2.6). Catalysed by phosphoribosylaminoimidazole-succinocarboxamide synthase: purC (CSUB8521_0757).
Step 9: 1-(5'-Phosphoribosyl)-5-amino-4-(N-succinocarboxamide)-imidazole <=> 1-(5'-Phosphoribosyl)-5-amino-4-imidazolecarboxamide. 1-(5'-Phosphoribosyl)-5-amino-4-(N-succinocarboxamide)-imidazole <=> Fumarate + 1-(5'-Phosphoribosyl)-5-amino-4-imidazolecarboxamide (R04559, EC 4.3.2.2). Catalysed by adenylosuccinate lyase: purB.
Step 10: 1-(5'-Phosphoribosyl)-5-amino-4-imidazolecarboxamide => 1-(5'-Phosphoribosyl)-5-formamido-4-imidazolecarboxamide. 10-Formyltetrahydrofolate + 1-(5'-Phosphoribosyl)-5-amino-4-imidazolecarboxamide <=> Tetrahydrofolate + 1-(5'-Phosphoribosyl)-5-formamido-4-imidazolecarboxamide (R04560, EC 2.1.2.3). Catalysed by phosphoribosylaminoimidazolecarboxamide formyltransferase / IMP cyclohydrolase: purH (CSUB8521_0582).
Step 11: 1-(5'-Phosphoribosyl)-5-formamido-4-imidazolecarboxamide <=> IMP. IMP + H2O <=> 1-(5'-Phosphoribosyl)-5-formamido-4-imidazolecarboxamide (R01127, EC 3.5.4.10). Catalysed by phosphoribosylaminoimidazolecarboxamide formyltransferase / IMP cyclohydrolase: purH.

Adenine ribonucleotide degradation, AMP => Urate (module M00958, partly present):
Step 1: AMP => IMP. Reaction R00181. No gene is listed for this step.
Step 2: IMP => Inosine. IMP + H2O <=> Inosine + Orthophosphate (R01126, EC 3.1.3.5). Catalysed by 5'/3'-nucleotidase: surE (CSUB8521_1569).
Step 3: From the substrate of step 1: AMP => Adenosine. AMP + H2O <=> Adenosine + Orthophosphate (R00183, EC 3.1.3.5). Catalysed by 5'/3'-nucleotidase: surE.
Step 4: Adenosine => Inosine. Adenosine + H2O <=> Inosine + Ammonia (R01560, EC 3.5.4.4). Catalysed by purine-nucleoside/S-methyl-5'-thioadenosine phosphorylase / adenosine deaminase: CSUB8521_1266.
Step 5: Inosine <=> Hypoxanthine. Inosine + Orthophosphate <=> Hypoxanthine + alpha-D-Ribose 1-phosphate (R01863, EC 2.4.2.1). Catalysed by purine-nucleoside/S-methyl-5'-thioadenosine phosphorylase / adenosine deaminase: CSUB8521_1266.
Step 6: Hypoxanthine => Xanthine. Reaction R01768 or R01769. No gene is listed for this step.
Step 7: Xanthine => Urate. Reaction R02103 or R02107. No gene is listed for this step.

Guanine ribonucleotide degradation, GMP => Urate (module M00959, partly present):
Step 1: GMP => Guanosine. GMP + H2O <=> Guanosine + Orthophosphate (R01227, EC 3.1.3.5). Catalysed by 5'/3'-nucleotidase: surE.
Step 2: Guanosine <=> Guanine. Guanosine + Orthophosphate <=> Guanine + alpha-D-Ribose 1-phosphate (R02147, EC 2.4.2.1). Catalysed by purine-nucleoside/S-methyl-5'-thioadenosine phosphorylase / adenosine deaminase: CSUB8521_1266.
Step 3: Guanine => Xanthine. Reaction R01676. No gene is listed for this step.
Step 4: Xanthine => Urate. Reaction R02103 or R02107. No gene is listed for this step.

Further reactions:
* D-Ribose 5-phosphate => 5-Phospho-alpha-D-ribose 1-diphosphate. ATP + D-Ribose 5-phosphate <=> AMP + 5-Phospho-alpha-D-ribose 1-diphosphate (R01049, EC 2.7.6.1). Catalysed by ribose-phosphate pyrophosphokinase: prs (CSUB8521_1457).
* 1-(5'-Phosphoribosyl)-5-amino-4-imidazolecarboxamide <=> 5-Amino-4-imidazolecarboxyamide. 1-(5'-Phosphoribosyl)-5-amino-4-imidazolecarboxamide + Diphosphate <=> 5-Amino-4-imidazolecarboxyamide + 5-Phospho-alpha-D-ribose 1-diphosphate (R04378, EC 2.4.2.7). Catalysed by adenine phosphoribosyltransferase: apt (CSUB8521_0727).
* dAMP <=> dADP. ATP + dAMP <=> ADP + dADP (R01547, EC 2.7.4.3). Catalysed by adenylate kinase: adk.
* dAMP <=> Deoxyadenosine. dAMP + H2O <=> Deoxyadenosine + Orthophosphate (R02088, EC 3.1.3.5). Catalysed by 5'/3'-nucleotidase: surE.
* AMP <=> Adenine. AMP + Diphosphate <=> Adenine + 5-Phospho-alpha-D-ribose 1-diphosphate (R00190, EC 2.4.2.7). Catalysed by adenine phosphoribosyltransferase: apt.
* Adenosine <=> Adenine. Adenosine + Orthophosphate <=> Adenine + alpha-D-Ribose 1-phosphate (R01561, EC 2.4.2.1). Catalysed by purine-nucleoside/S-methyl-5'-thioadenosine phosphorylase / adenosine deaminase: CSUB8521_1266.
* Xanthine => Xanthosine 5'-phosphate. Xanthosine 5'-phosphate + Diphosphate <=> Xanthine + 5-Phospho-alpha-D-ribose 1-diphosphate (R02142, EC 2.4.2.22). Catalysed by xanthine phosphoribosyltransferase: CSUB8521_0461.
* Xanthosine 5'-phosphate => Xanthosine. Xanthosine 5'-phosphate + H2O <=> Xanthosine + Orthophosphate (R02719, EC 3.1.3.5). Catalysed by 5'/3'-nucleotidase: surE.
* ADP => P1,P4-Bis(5'-adenosyl)tetraphosphate. ADP + ATP <=> Orthophosphate + P1,P4-Bis(5'-adenosyl)tetraphosphate (R00126, EC 2.7.7.53). Catalysed by ATP adenylyltransferase: CSUB8521_1093.
* ATP => dATP. ATP + Formate <=> dATP + CO2 + H2O (R11634, EC 1.1.98.6). Catalysed by ribonucleoside-triphosphate reductase (formate): nrdD (CSUB8521_0060).
* Guanine => GMP. GMP + Diphosphate <=> Guanine + 5-Phospho-alpha-D-ribose 1-diphosphate (R01229, EC 2.4.2.22). Catalysed by xanthine phosphoribosyltransferase: CSUB8521_0461.
* dGTP => dGMP. dGTP + H2O <=> dGMP + Diphosphate (R01855, EC 3.6.1.-). Catalysed by XTP/dITP diphosphohydrolase: CSUB8521_1466.
* dGMP <=> Deoxyguanosine. dGMP + H2O <=> Deoxyguanosine + Orthophosphate (R01968, EC 3.1.3.5). Catalysed by 5'/3'-nucleotidase: surE.
* dGMP <=> dGDP. ATP + dGMP <=> ADP + dGDP (R02090, EC 2.7.4.8). Catalysed by guanylate kinase: gmk.
* N6-Succino-2-amino-2'-deoxyadenylate => dZMP. N6-Succino-2-amino-2'-deoxyadenylate <=> dZMP + Fumarate (R12851, EC 4.3.2.2). Catalysed by adenylosuccinate lyase: purB.
* dZMP => dZDP. dZMP + ATP <=> dZDP + ADP (R12852, EC 2.7.4.8). Catalysed by guanylate kinase: gmk.
* dZDP => dZTP. dZDP + ATP <=> dZTP + ADP (R12853, EC 2.7.4.6). Catalysed by nucleoside-diphosphate kinase: ndk.
* GTP => Guanosine 3'-diphosphate 5'-triphosphate. ATP + GTP <=> AMP + Guanosine 3'-diphosphate 5'-triphosphate (R00429, EC 2.7.6.5). Catalysed by GTP diphosphokinase / guanosine-3',5'-bis(diphosphate) 3'-diphosphatase: spoT (CSUB8521_0654).
* Guanosine 3'-diphosphate 5'-triphosphate <=> Guanosine 3',5'-bis(diphosphate). Guanosine 3'-diphosphate 5'-triphosphate + H2O <=> Guanosine 3',5'-bis(diphosphate) + Orthophosphate (R03409, EC 3.6.1.11, 3.6.1.40). Catalysed by exopolyphosphatase / guanosine-5'-triphosphate,3'-diphosphate pyrophosphatase: CSUB8521_1098, gppA (CSUB8521_0183).
* Guanosine 3',5'-bis(diphosphate) <=> GDP. Guanosine 3',5'-bis(diphosphate) + H2O <=> GDP + Diphosphate (R00336, EC 3.1.7.2). Catalysed by GTP diphosphokinase / guanosine-3',5'-bis(diphosphate) 3'-diphosphatase: spoT.
* GTP => dGTP. GTP + Formate <=> dGTP + CO2 + H2O (R11633, EC 1.1.98.6). Catalysed by ribonucleoside-triphosphate reductase (formate): nrdD.
* IDP <=> ITP. ATP + IDP <=> ADP + ITP (R00722, EC 2.7.4.6). Catalysed by nucleoside-diphosphate kinase: ndk.
* ITP => IMP. ITP + H2O <=> IMP + Diphosphate (R00720, EC 3.6.1.66). Catalysed by XTP/dITP diphosphohydrolase: CSUB8521_1466.
* alpha-D-Ribose 1-phosphate <=> D-Ribose 5-phosphate (R01057, EC 5.4.2.2). Catalysed by phosphomannomutase / phosphoglucomutase: CSUB8521_0272.
* XTP => Xanthosine 5'-phosphate. XTP + H2O <=> Xanthosine 5'-phosphate + Diphosphate (R02720, EC 3.6.1.66). Catalysed by XTP/dITP diphosphohydrolase: CSUB8521_1466.
* dIDP <=> dITP. ATP + dIDP <=> ADP + dITP (R03530, EC 2.7.4.6). Catalysed by nucleoside-diphosphate kinase: ndk.
* dITP => 2'-Deoxyinosine 5'-phosphate. dITP + H2O <=> 2'-Deoxyinosine 5'-phosphate + Diphosphate (R03531, EC 3.6.1.66). Catalysed by XTP/dITP diphosphohydrolase: CSUB8521_1466.
* 3'-AMP => Adenosine. 3'-AMP + H2O <=> Adenosine + Orthophosphate (R01562, EC 3.1.3.6). Catalysed by 5'/3'-nucleotidase: surE.
* Guanosine 3'-phosphate => Guanosine. Guanosine 3'-phosphate + H2O <=> Guanosine + Orthophosphate (R02148, EC 3.1.3.6). Catalysed by 5'/3'-nucleotidase: surE.
* Sulfate => Adenylyl sulfate. ATP + Sulfate <=> Diphosphate + Adenylyl sulfate (R00529, EC 2.7.7.4). Catalysed by sulfate adenylyltransferase: sat (CSUB8521_0254).
* Adenylyl sulfate => P1,P4-Bis(5'-adenosyl)tetraphosphate. Adenylyl sulfate + ATP <=> Sulfate + P1,P4-Bis(5'-adenosyl)tetraphosphate (R01618, EC 2.7.7.53). Catalysed by ATP adenylyltransferase: CSUB8521_1093.

Modules complete in this genome:
* Adenine ribonucleotide biosynthesis, IMP => ADP,ATP (M00049)
* Guanine ribonucleotide biosynthesis, IMP => GDP,GTP (M00050)
* Deoxyribonucleotide biosynthesis, ADP/GDP/CDP/UDP => dATP/dGTP/dCTP/dUTP (M00053)
* PRPP biosynthesis, ribose-5P => PRPP (M00005)
